EMBL GEMs Luteimonas tolerans UM1: Lysine metabolism
Organism: Luteimonas tolerans UM1
16 reactions and 8 genes.
The model file names no subsystems; reactions are grouped by the subsystem or pathway that their identifiers have in BiGG, VMH, KEGG or MetaCyc, so a group may be only a fragment of its pathway.

reaction | equation | compartment | EC | gene rule | PMID
LYSMO: Lysine oxygenase | L-Lysine + O2 -> CO2 + H+ + H2O + 5-Aminopentanamide | cytosol | 1.13.12.2 | - | -
APENTAMAH | H2O + 5-Aminopentanamide -> 5-Aminopentanoate + Ammonia | cytosol | 3.5.1.30 | WP_076587685.1 | -
APTNAT: 5-aminopentanoate:2-oxoglutarate aminotransferase | 2-Oxoglutarate + 5-Aminopentanoate <-> L-Glutamate + 5-Oxopentanoate | cytosol | 2.6.1.48 | - | -
AATA: 2 aminoadipate transaminase | L-Glutamate + 2 Oxoadipate <-> 2-Oxoglutarate + L 2 Aminoadipate | cytosol | 2.6.1.39 | - | -
DLYSOXGAT: D Lysine2 oxoglutarate aminotransferase | 2-Oxoglutarate + D-Lysine <-> D-Glutamate + 6-Amino-2-oxohexanoate | cytosol | - | - | -
AOXHEXCYCL: PPD2CSPp spontaneous cyclization reaction | 6-Amino-2-oxohexanoate <-> H2O + Delta1-Piperideine-2-carboxylate | cytosol | - | - | -
1PPDCRc: L PipecolateNADP 2 oxidoreductase | H+ + NADPH + Delta1-Piperideine-2-carboxylate -> NADP+ + L-Pipecolate | cytosol | 1.5.1.21 | - | -
LPCOXc: L Pipecolateoxygen 1 6 oxidoreductase | O2 + L-Pipecolate -> H+ + Hydrogen peroxide + 2,3,4,5-Tetrahydropyridine-2-carboxylate | cytosol | 1.5.3.7 | - | -
AADSACYCL: AAPSAS | H+ + H2O + 2,3,4,5-Tetrahydropyridine-2-carboxylate <-> L 2 Aminoadipate 6 semialdehyde | cytosol | 1.2.1.31, 1.4.1.18 | - | -
AASAD3: L-aminoadipate-semialdehyde dehydrogenase (NADH) | H2O + NAD+ + L 2 Aminoadipate 6 semialdehyde -> 2 H+ + NADH + L 2 Aminoadipate | cytosol | 1.2.1.31 | WP_076587462.1 | -
OXPTNDH: Glutarate-semialdehyde:NAD+ oxidoreductase | H2O + NAD+ + 5-Oxopentanoate -> 2 H+ + NADH + Glutarate | cytosol | 1.2.1.20 | WP_076587450.1 or WP_076588210.1 | -
GLCOAS: Glutaryl-CoA synthetase | ATP + CoA + Glutarate -> ADP + Phosphate + Glutaryl-CoA | cytosol | 6.2.1.6 | WP_076584640.1 | -
GLUTCOADHc: Glutaryl-CoA dehydrogenase (citosol) | FAD + H+ + Glutaryl-CoA -> Crotonoyl-CoA + CO2 + FADH2 | cytosol | 1.3.99.7 | WP_076588242.1 | -
LYSRC: Lysine racemase | L-Lysine <-> D-Lysine | cytosol | 5.1.1.9 | - | -
OXOADLR: 2 Oxoadipatelipoamde 2 oxidoreductase decarboxylating and acceptor succinylating | H+ + 2 Oxoadipate + Lipoamide -> CO2 + S-Glutaryldihydrolipoamide | cytosol | 1.2.4.2 | WP_076587723.1 | -
GLCOASYNT: Glutaryl CoAdihydrolipoamide S succinyltransferase | CoA + S-Glutaryldihydrolipoamide -> Dihydrolipoamide + Glutaryl-CoA | cytosol | 2.3.1.61 | WP_076587725.1 | -